MapMan bin: RNA biosynthesis > RNA polymerase II-dependent transcription > transcription co-activation > MEDIATOR complex > other components > component MED26
Species: Davidia involucrata
Database: MapMan bin assignment (PLAZA 5.0)
Identifier: 15.3.4.4.5.2
Parent bin: RNA biosynthesis > RNA polymerase II-dependent transcription > transcription co-activation > MEDIATOR complex > other components

Genes assigned to this bin (2):
- Dinv08254
- Dinv21482
